LPS core biosynthesis in Antarcticibacterium arcticum

Class: Bacterial outer membrane biogenesis. Proteins placed by automatic annotation (unreviewed entries).

Member: lipid IVA 3-deoxy-D-manno-octulosonic acid transferase (EC 2.4.99.12). Genes: FK178_09610 (A0A5B8YJY2)
  lipid IVA (E. coli) + CMP-3-deoxy-beta-D-manno-octulosonate = alpha-Kdo-(2->6)-lipid IVA (E. coli) + CMP + H(+) [RHEA:28066]
